EMBL GEMs Polymorphum gilvum SL003B 26A1: Anaplerotic Reactions
Organism: Polymorphum gilvum SL003B 26A1
5 reactions and 7 genes.
The model file names no subsystems; reactions are grouped by the subsystem or pathway that their identifiers have in BiGG, VMH, KEGG or MetaCyc, so a group may be only a fragment of its pathway.

1. Malate synthase, EC 2.3.3.9
   Acetyl-CoA + Glyoxylate + H2O → CoA + H+ + L-Malate  (cytosol)
   Genes: WP_013653742.1

2. Malic enzyme (NADP), EC 1.1.1.40
   L-Malate + NADP+ → CO2 + NADPH + Pyruvate  (cytosol)
   Genes: WP_013650817.1 or WP_013654082.1

3. Inorganic diphosphatase, EC 3.6.1.1
   H2O + Diphosphate → H+ + 2 Phosphate  (cytosol)
   Genes: WP_013651195.1 or WP_013652942.1 or WP_013653119.1

4. Inorganic triphosphatase, EC 3.6.1.25
   H2O + Inorganic triphosphate → H+ + Phosphate + Diphosphate  (cytosol)
   Genes: WP_013652942.1 or WP_013653119.1

5. Phosphoenolpyruvate carboxykinase, EC 4.1.1.49
   ATP + Oxaloacetate → ADP + CO2 + Phosphoenolpyruvate  (cytosol)
   Genes: WP_013654923.1

Genes: WP_013653742.1, WP_013650817.1, WP_013654082.1, WP_013651195.1, WP_013652942.1, WP_013653119.1, WP_013654923.1